Organism: Trochodendron aralioides
Source: MapMan bin assignment (PLAZA 5.0)

Genes assigned to this bin (2):
- TAR656G0005
- TAR003G0001

MapMan bin: Protein biosynthesis > ribosome biogenesis > rRNA biosynthesis > post-transcriptional rRNA modification > methylation > rRNA adenosine dimethylase (PFC)
Identifier: 17.1.1.2.1.3
Parent bin: Protein biosynthesis > ribosome biogenesis > rRNA biosynthesis > post-transcriptional rRNA modification > methylation
